# NEURODEVELOPMENTAL DISORDER WITH MICROCEPHALY, SHORT STATURE, AND SPEECH DELAY

Organism: Mus musculus
Source: Rat Genome Database disease ontology annotations
Evidence codes: ISO sequence orthology

This disease is an autosomal recessive disorder characterized by global developmental delay with severely impaired intellectual development.

Genes annotated directly (1):
- Trappc10 (trafficking protein particle complex 10): ISO from OMIM; ISO from ClinVar PMID:25741868

Identifier: DOID:9008994
Synonyms: NEDMISS
Parent terms: is a Neurodevelopmental Disorders
